L-homocysteine biosynthesis in Pontixanthobacter rizhaonensis

Class: Amino-acid biosynthesis. Proteins placed by automatic annotation (unreviewed entries).

Sub-pathway: L-homocysteine from S-adenosyl-L-homocysteine
Step 1 of 1: adenosylhomocysteinase (EC 3.13.2.1). Genes: ahcY (HKD42_03740, A0A848QKN6)
  S-adenosyl-L-homocysteine + H2O = L-homocysteine + adenosine [RHEA:21708]
